Multi-process regulation > SnRK1-kinase regulatory system > SnRK1 protein kinase complex
Phyllostachys edulis, MapMan bin assignment (PLAZA 5.0)

Identifier: 27.3.1
Parent bin: Multi-process regulation > SnRK1-kinase regulatory system
Child terms with annotated genes: Multi-process regulation > SnRK1-kinase regulatory system > SnRK1 protein kinase complex > catalytic subunit alpha (6); Multi-process regulation > SnRK1-kinase regulatory system > SnRK1 protein kinase complex > regulatory subunit beta (7); Multi-process regulation > SnRK1-kinase regulatory system > SnRK1 protein kinase complex > regulatory subunit gamma (5); Multi-process regulation > SnRK1-kinase regulatory system > SnRK1 protein kinase complex > regulatory subunit betagamma (5)

Multi-process regulation > SnRK1-kinase regulatory system > SnRK1 protein kinase complex > catalytic subunit alpha (6):
- PH02Gene21436
- PH02Gene00073
- PH02Gene24188
- PH02Gene23556
- PH02Gene15355
- PH02Gene18794

Multi-process regulation > SnRK1-kinase regulatory system > SnRK1 protein kinase complex > regulatory subunit beta (7):
PH02Gene05588, PH02Gene02379, PH02Gene16679, PH02Gene35956, PH02Gene07816, PH02Gene25705, PH02Gene36301

Multi-process regulation > SnRK1-kinase regulatory system > SnRK1 protein kinase complex > regulatory subunit gamma (5):
- PH02Gene07248
- PH02Gene11975
- PH02Gene14290
- PH02Gene05771
- PH02Gene28307

Multi-process regulation > SnRK1-kinase regulatory system > SnRK1 protein kinase complex > regulatory subunit betagamma (5):
- PH02Gene21314
- PH02Gene29363
- PH02Gene08940
- PH02Gene08943
- PH02Gene08925
